Riboflavin biosynthesis in Pseudovibrio denitrificans

Class: Cofactor biosynthesis. Proteins placed by automatic annotation (unreviewed entries).

Sub-pathway: 2-hydroxy-3-oxobutyl phosphate from D-ribulose 5-phosphate
Step 1 of 1: 3,4-dihydroxy-2-butanone-4-phosphate synthase (EC 4.1.99.12). Genes: ribB (SAMN05444141_105285, A0A1I7C7Q3)
  D-ribulose 5-phosphate = (2S)-2-hydroxy-3-oxobutyl phosphate + formate + H(+) [RHEA:18457]

Sub-pathway: 5-amino-6-(D-ribitylamino)uracil from GTP
Step 2 of 4: diaminohydroxyphosphoribosylaminopyrimidine deaminase (EC 3.5.4.26); 5-amino-6-(5-phosphoribosylamino)uracil reductase (EC 1.1.1.193). Genes: SAMN05444141_104161 (A0A1I7BPE7)
  2,5-diamino-6-hydroxy-4-(5-phosphoribosylamino)-pyrimidine + H2O + H(+) = 5-amino-6-(5-phospho-D-ribosylamino)uracil + NH4(+) [RHEA:21868]
  5-amino-6-(5-phospho-D-ribitylamino)uracil + NADP(+) = 5-amino-6-(5-phospho-D-ribosylamino)uracil + NADPH + H(+) [RHEA:17845]

Sub-pathway: riboflavin from 2-hydroxy-3-oxobutyl phosphate and 5-amino-6-(D-ribitylamino)uracil
Step 1 of 2: 6,7-dimethyl-8-ribityllumazine synthase (EC 2.5.1.78). Genes: ribH (SAMN05444141_104163, A0A1I7BPC0)
  (2S)-2-hydroxy-3-oxobutyl phosphate + 5-amino-6-(D-ribitylamino)uracil = 6,7-dimethyl-8-(1-D-ribityl)lumazine + phosphate + 2 H2O + H(+) [RHEA:26152]
